Citrate cycle (TCA cycle) - Sphingomonas bisphenolicum
KEGG pathway sbin00020
Organism: Sphingomonas bisphenolicum (Prokaryotes > Bacteria > Alphaproteobacteria > Sphingomonas)
Derived from the reference map by orthology, which does not show that the pathway is active here.
Class: Metabolism > Carbohydrate metabolism

The citrate cycle (TCA cycle, Krebs cycle) is an important aerobic pathway for the final steps of the oxidation of carbohydrates and fatty acids. The cycle starts with acetyl-CoA, the activated form of acetate, derived from glycolysis and pyruvate oxidation for carbohydrates and from beta oxidation of fatty acids. The two-carbon acetyl group in acetyl-CoA is transferred to the four-carbon compound of oxaloacetate to form the six-carbon compound of citrate. In a series of reactions two carbons in citrate are oxidized to CO2 and the reaction pathway supplies NADH for use in the oxidative phosphorylation and other metabolic processes. The pathway also supplies important precursor metabolites including 2-oxoglutarate. At the end of the cycle the remaining four-carbon part is transformed back to oxaloacetate. According to the genome sequence data, many organisms seem to lack genes for the full cycle, but contain genes for specific segments.

Citrate cycle (TCA cycle, Krebs cycle) (module M00009, complete in this genome):
(1) Acetyl-CoA + Oxaloacetate <=> Citrate. Citrate + CoA <=> Acetyl-CoA + H2O + Oxaloacetate (R00351, EC 2.3.3.1). Catalysed by citrate synthase: cisY (SBA_ch1_22990).
(2) Citrate <=> Isocitrate. Citrate <=> cis-Aconitate + H2O (R01325, EC 4.2.1.3). Catalysed by aconitate hydratase 2 / 2-methylisocitrate dehydratase: acnB (SBA_ch1_18090); aconitate hydratase A / 2-methylisocitrate dehydratase: SBA_ch1_18100. Then: Isocitrate <=> cis-Aconitate + H2O (R01900, EC 4.2.1.3). Catalysed by aconitate hydratase 2 / 2-methylisocitrate dehydratase: acnB; aconitate hydratase A / 2-methylisocitrate dehydratase: SBA_ch1_18100. Alternatively: Citrate <=> Isocitrate (R01324, EC 4.2.1.3). Catalysed by aconitate hydratase 2 / 2-methylisocitrate dehydratase: acnB; aconitate hydratase A / 2-methylisocitrate dehydratase: SBA_ch1_18100.
(3) Isocitrate => 2-Oxoglutarate. Isocitrate + NADP+ <=> Oxalosuccinate + NADPH + H+ (R01899, EC 1.1.1.42). Catalysed by isocitrate dehydrogenase: SBA_ch1_17030. Then: Oxalosuccinate <=> 2-Oxoglutarate + CO2 (R00268, EC 1.1.1.42). Catalysed by isocitrate dehydrogenase: SBA_ch1_17030. Alternatively: Isocitrate + NADP+ <=> 2-Oxoglutarate + CO2 + NADPH + H+ (R00267, EC 1.1.1.42). Catalysed by isocitrate dehydrogenase: SBA_ch1_17030.
(4) 2-Oxoglutarate + Enzyme N6-(lipoyl)lysine => [Dihydrolipoyllysine-residue succinyltransferase] S-succinyldihydrolipoyllysine. 2-Oxoglutarate + Thiamin diphosphate <=> 3-Carboxy-1-hydroxypropyl-ThPP + CO2 (R00621, EC 1.2.4.2). Catalysed by 2-oxoglutarate dehydrogenase E1 component: sucA (SBA_ch1_33710). Then: 3-Carboxy-1-hydroxypropyl-ThPP + Enzyme N6-(lipoyl)lysine <=> [Dihydrolipoyllysine-residue succinyltransferase] S-succinyldihydrolipoyllysine + Thiamin diphosphate (R03316, EC 1.2.4.2). Catalysed by 2-oxoglutarate dehydrogenase E1 component: sucA. Alternatively: 2-Oxoglutarate + Enzyme N6-(lipoyl)lysine <=> [Dihydrolipoyllysine-residue succinyltransferase] S-succinyldihydrolipoyllysine + CO2 (R01700, EC 1.2.4.2). Catalysed by 2-oxoglutarate dehydrogenase E1 component: sucA.
(5) [Dihydrolipoyllysine-residue succinyltransferase] S-succinyldihydrolipoyllysine <=> Succinyl-CoA + Enzyme N6-(dihydrolipoyl)lysine. Succinyl-CoA + Enzyme N6-(dihydrolipoyl)lysine <=> CoA + [Dihydrolipoyllysine-residue succinyltransferase] S-succinyldihydrolipoyllysine (R02570, EC 2.3.1.61). Catalysed by 2-oxoglutarate dehydrogenase E2 component (dihydrolipoamide succinyltransferase): sucB (SBA_ch1_33700).
(6) Enzyme N6-(dihydrolipoyl)lysine <=> Enzyme N6-(lipoyl)lysine. Enzyme N6-(dihydrolipoyl)lysine + NAD+ <=> Enzyme N6-(lipoyl)lysine + NADH + H+ (R07618, EC 1.8.1.4). Catalysed by dihydrolipoyl dehydrogenase: SBA_ch1_26220, SBA_ch1_33690.
(7) Succinyl-CoA <=> Succinate. ATP + Succinate + CoA <=> ADP + Orthophosphate + Succinyl-CoA (R00405, EC 6.2.1.5). Catalysed by succinyl-CoA synthetase alpha subunit: sucD (SBA_ch1_33720); succinyl-CoA synthetase beta subunit: sucC (SBA_ch1_34040).
(8) Succinate <=> Fumarate. Quinone + Succinate <=> Hydroquinone + Fumarate (R02164, EC 1.3.5.1). Catalysed by succinate dehydrogenase flavoprotein subunit: sdhA (SBA_ch1_13670); succinate dehydrogenase iron-sulfur subunit: sdhB (SBA_ch1_33760); succinate dehydrogenase cytochrome b subunit: sdhC (SBA_ch1_13650); succinate dehydrogenase membrane anchor subunit: SBA_ch1_13660.
(9) Fumarate <=> (S)-Malate. (S)-Malate <=> Fumarate + H2O (R01082, EC 4.2.1.2). Catalysed by fumarate hydratase, class I: SBA_ch1_07790; fumarate hydratase, class II: fumC (SBA_ch1_11030).
(10) (S)-Malate <=> Oxaloacetate. (S)-Malate + NAD+ <=> Oxaloacetate + NADH + H+ (R00342, EC 1.1.1.37). Catalysed by malate dehydrogenase: mdh (SBA_ch1_33730).

Pyruvate oxidation, pyruvate => acetyl-CoA (module M00307, complete in this genome):
(1) Pyruvate + Thiamin diphosphate => 2-(alpha-Hydroxyethyl)thiamine diphosphate. Pyruvate + Thiamin diphosphate <=> 2-(alpha-Hydroxyethyl)thiamine diphosphate + CO2 (R00014, EC 1.2.4.1). Catalysed by pyruvate dehydrogenase E1 component subunit alpha: pdhA (SBA_ch1_30150); pyruvate dehydrogenase E1 component subunit beta: pdhAb (SBA_ch1_30140).
(2) 2-(alpha-Hydroxyethyl)thiamine diphosphate + Enzyme N6-(lipoyl)lysine <=> [Dihydrolipoyllysine-residue acetyltransferase] S-acetyldihydrolipoyllysine + Thiamin diphosphate (R03270, EC 1.2.4.1). Catalysed by pyruvate dehydrogenase E1 component subunit alpha: pdhA; pyruvate dehydrogenase E1 component subunit beta: pdhAb.
(3) [Dihydrolipoyllysine-residue acetyltransferase] S-acetyldihydrolipoyllysine <=> Acetyl-CoA + Enzyme N6-(dihydrolipoyl)lysine. Acetyl-CoA + Enzyme N6-(dihydrolipoyl)lysine <=> CoA + [Dihydrolipoyllysine-residue acetyltransferase] S-acetyldihydrolipoyllysine (R02569, EC 2.3.1.12). Catalysed by pyruvate dehydrogenase E2 component (dihydrolipoyllysine-residue acetyltransferase): pdhB_2 (SBA_ch1_26240).
* Alternative to steps 1-3: Pyruvate => Acetyl-CoA. Pyruvate + CoA + NAD+ <=> Acetyl-CoA + CO2 + NADH + H+ (R00209, EC 1.2.1.104). Catalysed by pyruvate dehydrogenase E1 component subunit alpha: pdhA; pyruvate dehydrogenase E1 component subunit beta: pdhAb; dihydrolipoyl dehydrogenase: SBA_ch1_26220, SBA_ch1_33690; pyruvate dehydrogenase E2 component (dihydrolipoyllysine-residue acetyltransferase): pdhB_2.
(4) Enzyme N6-(dihydrolipoyl)lysine <=> Enzyme N6-(lipoyl)lysine. Reaction R07618 (SBA_ch1_26220, SBA_ch1_33690), as in step 6 of module M00009.

Further reactions:
* Oxaloacetate => Phosphoenolpyruvate. ATP + Oxaloacetate <=> ADP + Phosphoenolpyruvate + CO2 (R00341, EC 4.1.1.49). Catalysed by phosphoenolpyruvate carboxykinase (ATP): pckA (SBA_ch1_14810).

Compounds on the reference map, across all species:
Pyruvate; Acetyl-CoA; 2-Oxoglutarate; Oxaloacetate; Succinate; Thiamin diphosphate; Phosphoenolpyruvate; Succinyl-CoA; Fumarate; (S)-Malate; Citrate; Isocitrate; cis-Aconitate; 2-(alpha-Hydroxyethyl)thiamine diphosphate; Oxalosuccinate; 3-Carboxy-1-hydroxypropyl-ThPP; Enzyme N6-(lipoyl)lysine; Enzyme N6-(dihydrolipoyl)lysine; [Dihydrolipoyllysine-residue succinyltransferase] S-succinyldihydrolipoyllysine; [Dihydrolipoyllysine-residue acetyltransferase] S-acetyldihydrolipoyllysine

Modules complete in this genome:
* Citrate cycle, first carbon oxidation, oxaloacetate => 2-oxoglutarate (M00010)
* Citrate cycle, second carbon oxidation, 2-oxoglutarate => oxaloacetate (M00011)
* Gluconeogenesis, oxaloacetate => fructose-6P (M00003)
* Citrate cycle (TCA cycle, Krebs cycle) (M00009)
* Pyruvate oxidation, pyruvate => acetyl-CoA (M00307)

Related pathways:
* Glycolysis / Gluconeogenesis; Ascorbate and aldarate metabolism; Fatty acid biosynthesis; Fatty acid degradation; Oxidative phosphorylation; Arginine biosynthesis; Alanine, aspartate and glutamate metabolism; Valine, leucine and isoleucine degradation; Tyrosine metabolism; D-Amino acid metabolism; Glyoxylate and dicarboxylate metabolism
